Glycerophospholipid metabolism in Nocardiopsis flavescens

Class: Membrane lipid metabolism. Proteins placed by automatic annotation (unreviewed entries).

Member: glycerol-3-phosphate dehydrogenase [NAD(P)(+)] (EC 1.1.1.94); glycerol-3-phosphate dehydrogenase (NAD(+)) (EC 1.1.1.8). Genes: gpsA (SAMN05421803_107222, A0A1M6KM18)
  sn-glycerol 3-phosphate + NAD(+) = dihydroxyacetone phosphate + NADH + H(+) [RHEA:11092]
  sn-glycerol 3-phosphate + NADP(+) = dihydroxyacetone phosphate + NADPH + H(+) [RHEA:11096]
